Malonyl-CoA biosynthesis in Hornefia butyriciproducens

Class: Lipid metabolism. Proteins placed by automatic annotation (unreviewed entries).

Sub-pathway: malonyl-CoA from acetyl-CoA
Step 1 of 1: biotin carboxylase (EC 6.3.4.14). Genes: accC (FYJ64_09225, A0A6L5Y6T1)
  N(6)-biotinyl-L-lysyl-[protein] + hydrogencarbonate + ATP = N(6)-carboxybiotinyl-L-lysyl-[protein] + ADP + phosphate + H(+) [RHEA:13501]
Step 1 of 1: acetyl-CoA carboxytransferase (EC 2.1.3.15). Genes: accA (FYJ64_09235, A0A6L5Y778), accD (FYJ64_09230, A0A6L5Y7K6)
  N(6)-carboxybiotinyl-L-lysyl-[protein] + acetyl-CoA = N(6)-biotinyl-L-lysyl-[protein] + malonyl-CoA [RHEA:54728]
